Glycine biosynthesis in Dyadobacter psychrophilus

Class: Amino-acid biosynthesis. Proteins placed by automatic annotation (unreviewed entries).

Sub-pathway: glycine from L-serine
Step 1 of 1: glycine hydroxymethyltransferase (EC 2.1.2.1). Genes: glyA (SAMN05660293_04989, A0A1T5H7J6)
  (6R)-5,10-methylene-5,6,7,8-tetrahydrofolate + glycine + H2O = (6S)-5,6,7,8-tetrahydrofolate + L-serine [RHEA:15481]
